Alternate Carbon Metabolism in Agromyces cerinus subsp cerinus DSM 8595
Subsystem of EMBL GEMs Agromyces cerinus subsp cerinus DSM 8595, a genome-scale metabolic model of Agromyces cerinus subsp cerinus DSM 8595. It holds 76 reactions and 76 genes.
The model file names no subsystems; reactions are grouped by the subsystem or pathway that their identifiers have in BiGG, VMH, KEGG or MetaCyc, so a group may be only a fragment of its pathway.

reaction | equation | compartment | EC | gene rule | PMID
2hh24dd hydratase | H2O + 2-Hydroxyhepta-2-4-dienedioate => 2,4-Dihydroxyhept-2-enedioate | cytosol | - | WP_074259382.1 | -
2,4-dihydroxyhept-2-ene-1,7-dioic acid aldolase | 2,4-Dihydroxyhept-2-enedioate => Pyruvate + Succinic semialdehyde | cytosol | 4.1.2.52 | WP_074258491.1 | -
Methylisocitrate lyase | Methylisocitrate <=> Pyruvate + Succinate | cytosol | 4.1.3.30 | WP_074260654.1 | -
3-oxoacid CoA-transferase (Succinyl-CoA: 3-methylbutanoate) | Succinyl-CoA + 3-Methylbutanoic acid <=> Succinate + Isovaleryl-CoA | cytosol | - | - | -
4-methyl-2-oxopentaoate dehydrogenase (ferredoxin) | 4-Methyl-2-oxopentanoate + Coenzyme A + Ferredoxin (oxidized form 4:2) <=> CO2 + H+ + Isovaleryl-CoA + Ferredoxin (reduced form 4:2) | cytosol | - | - | -
3-methyl-2-oxopentanoate dehydrogenase (ferredoxin) | (S)-3-Methyl-2-oxopentanoate + Coenzyme A + Ferredoxin (oxidized form 4:2) <=> CO2 + H+ + 2-Methylbutanoyl-CoA + Ferredoxin (reduced form 4:2) | cytosol | - | - | -
3-hydroxycinnamate hydroxylase | 3-hydroxycinnamic acid + H+ + Nicotinamide adenine dinucleotide - reduced + O2 => 2,3-dihydroxicinnamic acid + H2O + Nicotinamide adenine dinucleotide | cytosol | 1.14.13.127 | WP_074260529.1 | -
2,3-dihydroxycinnamate 1,2-dioxygenase | 2,3-dihydroxicinnamic acid + O2 => H+ + 2-hydroxy-6-ketononatrienedioate | cytosol | 1.13.11.16 | - | -
2-hydroxy-6-ketononotrienedioate hydrolase | H2O + 2-hydroxy-6-ketononatrienedioate => Fumarate + H+ + 2-Oxopent-4-enoate | cytosol | 3.7.1.14 | WP_074261796.1 | -
2-oxopent-4-enoate hydratase | H2O + 2-Oxopent-4-enoate => 4-Hydroxy-2-oxopentanoate | cytosol | 4.2.1.80 | WP_074259382.1 | -
Arbutin 6-phosphate glucohydrolase | Arbutin 6-phosphate + H2O => D-Glucose 6-phosphate + Hydroquinone | cytosol | 3.2.1.86 | WP_074258448.1 | -
Phosphoglucomutase | D-Glucose 1-phosphate <=> D-Glucose 6-phosphate | cytosol | 5.4.2.5 | WP_074261033.1 or WP_074261493.1 or WP_084183573.1 | -
Alpha,alpha-trehalose-phosphate synthase (UDP-forming) | D-Glucose 6-phosphate + UDPglucose => H+ + Alpha,alpha'-Trehalose 6-phosphate + UDP | cytosol | 2.4.1.15 | WP_084183521.1 | -
Trehalose-6-phosphate hydrolase | H2O + Alpha,alpha'-Trehalose 6-phosphate => D-Glucose 6-phosphate + D-Glucose | cytosol | 3.2.1.93 | WP_084183538.1 | -
N-acetylmuramate 6-phosphate hydrolase | N-acetylmuramate 6-phosphate + H2O => N-Acetyl-D-glucosamine 6-phosphate + D-Lactate | cytosol | 4.2.1.126 | WP_074261854.1 | -
N-acetylglucosamine-6-phosphate deacetylase | N-Acetyl-D-glucosamine 6-phosphate + H2O => Acetate + D-Glucosamine 6-phosphate | cytosol | 3.5.1.25 | WP_074260194.1 | -
Glucosamine-6-phosphate deaminase | D-Glucosamine 6-phosphate + H2O => D-Fructose 6-phosphate + Ammonium | cytosol | 3.5.99.6 | WP_074260188.1 or WP_074260342.1 | -
Mannose-6-phosphate isomerase | D-Mannose 6-phosphate <=> D-Fructose 6-phosphate | cytosol | 5.3.1.8 | WP_074258595.1 | -
N-acetylmannosamine 6-phosphate epimerase | N-Acetyl-D-mannosamine 6-phosphate <=> N-Acetyl-D-glucosamine 6-phosphate | cytosol | 5.1.3.9 | - | -
Alcohol dehydrogenase (glycerol) | D-Glyceraldehyde + H+ + Nicotinamide adenine dinucleotide - reduced <=> Glycerol + Nicotinamide adenine dinucleotide | cytosol | 1.1.1.72 | WP_074259523.1 | -
Glycerol kinase | ATP + Glycerol => ADP + Glycerol 3-phosphate + H+ | cytosol | 2.7.1.30 | WP_074258528.1 or WP_074260571.1 | -
Glycerol-3-phosphate dehydrogenase (NADP) | Glycerol 3-phosphate + Nicotinamide adenine dinucleotide phosphate <=> Dihydroxyacetone phosphate + H+ + Nicotinamide adenine dinucleotide phosphate - reduced | cytosol | 1.1.1.94 | WP_084183531.1 | -
Rhamnulose-1-phosphate aldolase | L-Rhamnulose 1-phosphate <=> Dihydroxyacetone phosphate + L-Lactaldehyde | cytosol | 4.1.2.19 | - | -
Tagatose-bisphosphate aldolase | D-Tagatose 1,6-biphosphate <=> Dihydroxyacetone phosphate + Glyceraldehyde 3-phosphate | cytosol | 4.1.2.40 | - | -
Lactaldehyde dehydrogenase | H2O + L-Lactaldehyde + Nicotinamide adenine dinucleotide => 2 H+ + L-Lactate + Nicotinamide adenine dinucleotide - reduced | cytosol | 1.2.1.22 | WP_074259523.1 or WP_084184054.1 | -
Aldehyde dehydrogenase (phenylacetaldehyde, NAD) | H2O + Nicotinamide adenine dinucleotide + Phenylacetaldehyde <=> 2 H+ + Nicotinamide adenine dinucleotide - reduced + Phenylacetic acid | cytosol | 1.2.1.5 | WP_074258480.1 or WP_074261200.1 | -
Phenylacetate-CoA ligase | ATP + Coenzyme A + Phenylacetic acid => AMP + Phenylacetyl-CoA + Diphosphate | cytosol | 6.2.1.30 | WP_084183900.1 | -
Ring 1,2-phenylacetyl-CoA epoxidase (NADPH) | H+ + Nicotinamide adenine dinucleotide phosphate - reduced + O2 + Phenylacetyl-CoA => H2O + Nicotinamide adenine dinucleotide phosphate + Ring 1,2-epoxyphenylacetyl-CoA | cytosol | - | WP_056011764.1 and WP_074260284.1 and WP_084183803.1 and WP_084183804.1 and WP_084183901.1 | -
Ring 1,2-epoxyphenylacetyl-CoA isomerase (oxepin-CoA forming) | Ring 1,2-epoxyphenylacetyl-CoA <=> 2-oxepin-2(3H)-ylideneacetyl-CoA | cytosol | - | WP_074259610.1 or WP_074259780.1 | -
Oxepin-CoA hydrolase/ 3-oxo-5,6-dehydrosuberyl-CoA semialdehyde dehydrogenase (NADP+) | 2-oxepin-2(3H)-ylideneacetyl-CoA + 2 H2O + Nicotinamide adenine dinucleotide phosphate => 3-oxo-5,6-dehydrosuberyl-CoA + 2 H+ + Nicotinamide adenine dinucleotide phosphate - reduced | cytosol | - | WP_074259773.1 | -
3-oxo-5,6-dehydrosuberyl-CoA thiolase | 3-oxo-5,6-dehydrosuberyl-CoA + Coenzyme A => 2,3-dehydroadipyl-CoA + Acetyl-CoA | cytosol | 2.3.1.223 | (WP_074259610.1 and WP_074259771.1) or (WP_074259771.1 and WP_074259780.1) | -
2,3-dehydroadipyl-CoA hydratase | 2,3-dehydroadipyl-CoA + H2O <=> (3S)-3-Hydroxyadipyl-CoA | cytosol | 4.2.1.17 | WP_074258884.1 or WP_084183801.1 | -
3-hydroxyadipyl-CoA dehydrogenase (NAD+) | (3S)-3-Hydroxyadipyl-CoA + Nicotinamide adenine dinucleotide <=> H+ + Nicotinamide adenine dinucleotide - reduced + 3-Oxoadipyl-CoA | cytosol | 1.1.1.35 | - | -
Aldehyde dehydrogenase (butanal, NAD) | Butanal + H2O + Nicotinamide adenine dinucleotide => Butyrate (n-C4:0) + 2 H+ + Nicotinamide adenine dinucleotide - reduced | cytosol | - | WP_084184054.1 | -
N-acetyl-D-mannosamine kinase | N-Acetyl-D-mannosamine + ATP => N-Acetyl-D-mannosamine 6-phosphate + ADP + H+ | cytosol | 2.7.1.60 | WP_074260685.1 or WP_074260688.1 | -
Arginine deiminase | L-Arginine + H2O => L-Citrulline + Ammonium | cytosol | 3.5.3.6 | WP_074261024.1 | -
6-phospho-beta-glucosidase | H2O + 6pgg c => D-Glucose 6-phosphate + D-Glucose | cytosol | - | WP_074258448.1 | -
3,5-cyclic-nucleotide phosphodiesterase | H2O + Cyclic diguanosine monophosphate => H+ + 5-Phosphoguanylyl(3->5)guanosine | cytosol | - | WP_022894322.1 or WP_074258610.1 | -
Cytidine hydrolase | Cytidine + H2O => Cytosine + D-Ribose | cytosol | 3.2.2.8 | WP_074259619.1 | -
Ribokinase | ATP + D-Ribose => ADP + H+ + Alpha-D-Ribose 5-phosphate | cytosol | 2.7.1.15 | WP_074259618.1 or WP_074260501.1 or WP_084184151.1 | -
Fructose-1-phosphate kinase | ATP + D-Fructose 1-phosphate => ADP + D-Fructose 1,6-bisphosphate + H+ | cytosol | 2.7.1.56 | WP_074260197.1 | -
A-galactosidase (melibiose) | H2O + Melibiose => D-Galactose + D-Glucose | cytosol | 3.2.1.22 | WP_074259984.1 or WP_074260851.1 | -
Galactokinase | ATP + D-Galactose <=> ADP + Alpha-D-Galactose 1-phosphate + H+ | cytosol | 2.7.1.6 | WP_074260208.1 | -
Galactitol-1-phosphate dehydrogenase | Galactitol 1-phosphate + Nicotinamide adenine dinucleotide <=> H+ + Nicotinamide adenine dinucleotide - reduced + D-Tagatose 6-phosphate | cytosol | 1.1.1.251, 1.1.1. | WP_074259972.1 | -
Phosphofructokinase | ATP + D-Tagatose 6-phosphate => ADP + H+ + D-Tagatose 1,6-biphosphate | cytosol | 2.7.1.56 | WP_074260814.1 | -
Gluconokinase | ATP + D-Gluconate => 6-Phospho-D-gluconate + ADP + H+ | cytosol | 2.7.1.12 | WP_074261762.1 | -
Ketoinositol reductase | Myo-Inositol + Nicotinamide adenine dinucleotide phosphate <=> H+ + Nicotinamide adenine dinucleotide phosphate - reduced + 2-Inosose | cytosol | - | WP_074260952.1 or WP_084184160.1 | -
B-galactosidase | H2O + Lactose => D-Galactose + D-Glucose | cytosol | 3.2.1.23 | WP_084183830.1 or WP_084184009.1 | -
B-galactosidase | H2O + Lactose => D-Galactose + D-Glucose | periplasm | 3.2.1.23 | WP_074259937.1 or WP_084184009.1 | -
2-methylcitrate synthase | H2O + Oxaloacetate + Propanoyl-CoA => 2-Methylcitrate + Coenzyme A + H+ | cytosol | 2.3.3.5 | - | -
Maltodextrin glucosidase (maltoheptaose) | H2O + Maltoheptaose => D-Glucose + Maltohexaose | cytosol | 3.2.1.20 | WP_074260851.1 | -
Maltodextrin glucosidase (maltohexaose) | H2O + Maltohexaose => D-Glucose + Maltopentaose | cytosol | 3.2.1.20 | WP_074260851.1 | -
Maltodextrin glucosidase (maltopentaose) | H2O + Maltopentaose => D-Glucose + Maltotetraose | cytosol | 3.2.1.74 | WP_074260851.1 | -
Maltodextrin glucosidase (maltotetraose) | H2O + Maltotetraose => D-Glucose + Maltotriose | cytosol | - | WP_074260851.1 | -
Maltodextrin glucosidase (maltotriose) | H2O + Maltotriose => D-Glucose + Maltose | cytosol | 3.2.1.20 | WP_074260851.1 | -
Maltose trehalose isomerase | Trehalose <=> Maltose | cytosol | 5.4.99.16 | WP_074258713.1 | -
Phosphoglycolate phosphatase | 2-Phosphoglycolate + H2O => Glycolate + Phosphate | cytosol | 3.1.3.18 | WP_074260579.1 or WP_084183573.1 | -
Glycolate oxidase | Glycolate + Ubiquinone-8 => Glyoxylate + Ubiquinol-8 | cytosol | - | WP_074261186.1 | -
Glycolate oxidase | Glycolate + Menaquinone 8 => Glyoxylate + Menaquinol 8 | cytosol | - | WP_074261186.1 | -
Glycolate oxidase | 2-Demethylmenaquinone 8 + Glycolate => 2-Demethylmenaquinol 8 + Glyoxylate | cytosol | - | WP_074261186.1 | -
Phosphomannomutase | D-Mannose 1-phosphate <=> D-Mannose 6-phosphate | cytosol | 5.4.2.8 | WP_074258547.1 or WP_074258602.1 or WP_074260126.1 | -
Mannose 6-phosphate phosphatase | H2O + D-Mannose 6-phosphate => D-Mannose + Phosphate | cytosol | - | WP_084183637.1 | -
Hexokinase (D-mannose:ATP) | ATP + D-Mannose => ADP + H+ + D-Mannose 6-phosphate | cytosol | 2.7.1.7 | WP_074260187.1 | -
Phosphopentomutase 2 (deoxyribose) | 2-Deoxy-D-ribose 1-phosphate <=> 2-Deoxy-D-ribose 5-phosphate | cytosol | 5.4.2.7 | - | -
Deoxyribose-phosphate aldolase | 2-Deoxy-D-ribose 5-phosphate => Acetaldehyde + Glyceraldehyde 3-phosphate | cytosol | 4.1.2.4 | WP_074261213.1 | -
Aldehyde dehydrogenase (acetaldehyde, NAD) | Acetaldehyde + H2O + Nicotinamide adenine dinucleotide => Acetate + 2 H+ + Nicotinamide adenine dinucleotide - reduced | cytosol | 1.2.1.5 | WP_074258480.1 or WP_074261212.1 or WP_074261356.1 or WP_084184054.1 | -
Phosphate acetyltransferase | Phosphate + Propanoyl-CoA => Coenzyme A + Propanoyl phosphate | cytosol | 2.3.1.8 | - | -
Propionate kinase | ADP + Propanoyl phosphate <=> ATP + Propionate (n-C3:0) | cytosol | 2.7.2.15 | WP_074258429.1 | -
L-rhamnose isomerase | L-Rhamnose <=> L-Rhamnulose | cytosol | 5.3.1.14 | WP_074261360.1 | -
Rhamnulokinase | ATP + L-Rhamnulose => ADP + H+ + L-Rhamnulose 1-phosphate | cytosol | 2.7.1.5 | WP_074261358.1 | -
Sucrose hydrolyzing enzyme | H2O + Sucrose => D-Fructose + D-Glucose | cytosol | 3.2.1.48 | - | -
Hexokinase (D-fructose:ATP) | ATP + D-Fructose => ADP + D-Fructose 6-phosphate + H+ | cytosol | 2.7.1.4 | WP_074260187.1 or WP_074260562.1 | -
UDPglucose 4-epimerase | UDPglucose <=> UDPgalactose | cytosol | 5.1.3.2 | WP_074258424.1 or WP_074258597.1 or WP_074258623.1 or WP_074259399.1 or WP_074259949.1 | -
Uridine hydrolase | H2O + Uridine => D-Ribose + Uracil | cytosol | 3.2.2.3 | WP_074259619.1 | -
Xylose isomerase | D-Xylose <=> D-Xylulose | cytosol | 5.3.1.5 | - | -
Xylulokinase | ATP + D-Xylulose => ADP + H+ + D-Xylulose 5-phosphate | cytosol | 2.7.1.17 | - | -

Genes: WP_074259382.1, WP_074260529.1, WP_074258448.1, WP_074261854.1, WP_074260194.1, WP_074259523.1, WP_074258480.1, WP_074261200.1, WP_074261212.1, WP_074261356.1, WP_084184054.1, WP_074260685.1, WP_074260688.1, WP_074261024.1, WP_022894322.1, WP_074258610.1, WP_074259619.1, WP_074258884.1, WP_084183801.1, WP_074258491.1, WP_074261213.1, WP_074260197.1, WP_084183531.1, WP_074260188.1, WP_074260342.1, WP_074260208.1, WP_074259984.1, WP_074260851.1, WP_074259972.1, WP_074261186.1, WP_074258528.1, WP_074260571.1, WP_074261762.1, WP_074260187.1, WP_074260562.1, WP_074261796.1, WP_074260952.1, WP_084184160.1, WP_084183830.1, WP_084184009.1, WP_074259937.1, WP_074258595.1, WP_074260654.1, WP_084183637.1, WP_074258713.1, WP_074259773.1, WP_074259610.1, WP_074259771.1, WP_074259780.1, WP_056011764.1, WP_074260284.1, WP_084183803.1, WP_084183804.1, WP_084183901.1, WP_084183900.1, WP_074260814.1, WP_074260579.1, WP_084183573.1, WP_074261033.1, WP_074261493.1, WP_074258547.1, WP_074258602.1, WP_074260126.1, WP_074258429.1, WP_074259618.1, WP_074260501.1, WP_084184151.1, WP_074261360.1, WP_074261358.1, WP_084183538.1, WP_084183521.1, WP_074258424.1, WP_074258597.1, WP_074258623.1, WP_074259399.1, WP_074259949.1